Protein modification > targeting peptide maturation > endomembrane system > gamma secretase complex > component NCT
Medicago truncatula, MapMan bin assignment (PLAZA 5.0)

Identifier: 18.11.1.5.2
Parent bin: Protein modification > targeting peptide maturation > endomembrane system > gamma secretase complex

Genes assigned to this bin (1):
- Medtr3g065110
